MapMan bin: Protein homeostasis > ubiquitin-proteasome system > 26S proteasome > 19S regulatory particle > ATPase components > regulatory component RPT1
Species: Aegilops tauschii
Database: MapMan bin assignment (PLAZA 5.0)
Identifier: 19.2.5.2.1.1
Parent bin: Protein homeostasis > ubiquitin-proteasome system > 26S proteasome > 19S regulatory particle > ATPase components

Genes assigned to this bin (1):
- AET7Gv20393300
